Xylan degradation in Trichoderma longibrachiatum ATCC 18648

Class: Glycan degradation. Proteins placed by automatic annotation (unreviewed entries).

Other members. Genes: M440DRAFT_1426672 (A0A2T4BPZ8), M440DRAFT_1406286 (A0A2T4BR40), M440DRAFT_1403397 (A0A2T4BZZ5), M440DRAFT_1379646 (A0A2T4C1H1), M440DRAFT_1368415 (A0A2T4CK16)
